Organism: Rheinheimera mesophila. Proteins placed by automatic annotation (unreviewed entries).

Sub-pathway: glycolate from 2-phosphoglycolate
Step 1 of 1: phosphoglycolate phosphatase (EC 3.1.3.18). Genes: EIK76_09190 (A0A3P3QIU2)
  2-phosphoglycolate + H2O = glycolate + phosphate [RHEA:14369]

Pathway: glycolate biosynthesis (organic acid metabolism) in Rheinheimera mesophila.
